Protein lipoylation via endogenous pathway in Tenacibaculum gallaicum

Class: Protein modification. Proteins placed by automatic annotation (unreviewed entries).

Sub-pathway: protein N(6)-(lipoyl)lysine from octanoyl-[acyl-carrier-protein]
Step 1 of 2: lipoyl(octanoyl) transferase (EC 2.3.1.181). Genes: lipB (C7448_101870, A0A3E0IDK3)
  octanoyl-[ACP] + L-lysyl-[protein] = N(6)-octanoyl-L-lysyl-[protein] + holo-[ACP] + H(+) [RHEA:17665]
Step 2 of 2: lipoyl synthase (EC 2.8.1.8). Genes: lipA (C7448_104101, A0A3E0HVP1)
  [[Fe-S] cluster scaffold protein carrying a second [4Fe-4S](2+) cluster] + N(6)-octanoyl-L-lysyl-[protein] + 2 oxidized [2Fe-2S]-[ferredoxin] + 2 S-adenosyl-L-methionine + 4 H(+) = [[Fe-S] cluster scaffold protein] + N(6)-[(R)-dihydrolipoyl]-L-lysyl-[protein] + 4 Fe(3+) + 2 hydrogen sulfide + 2 5'-deoxyadenosine + 2 L-methionine + 2 reduced [2Fe-2S]-[ferredoxin] [RHEA:16585]
